Arginine biosynthesis in Rhodocytophaga rosea 172606-1

Genome GCF_010119975.1 (Bacteroidota); 10 of 12 orthologous groups present.

- ArgA, N-acetylglutamate synthase (COG1246; EC 2.3.1.1): GXP67_RS06810 (WP_162442445.1, 170 aa), GXP67_RS07865 (WP_162442629.1, 149 aa), GXP67_RS11155 (WP_162443200.1, 155 aa), GXP67_RS13940 (WP_162443671.1, 173 aa), GXP67_RS17180 (WP_162444261.1, 314 aa), GXP67_RS30870 (WP_162446702.1, 154 aa), GXP67_RS35820 (WP_162447583.1, 158 aa)
  L-glutamate + acetyl-CoA = N-acetyl-L-glutamate + CoA + H(+)
- ArgB, N-acetylglutamate kinase (COG0548; EC 2.7.2.8): GXP67_RS07835 (WP_162442624.1, 268 aa)
  N-acetyl-L-glutamate + ATP = N-acetyl-L-glutamyl 5-phosphate + ADP
- ArgC, N-acetyl-gamma-glutamylphosphate reductase (COG0002; EC 1.2.1.38): GXP67_RS32045 (WP_162446884.1, 322 aa)
  N-acetyl-L-glutamate 5-semialdehyde + phosphate + NADP(+) = N-acetyl-L-glutamyl 5-phosphate + NADPH + H(+)
- ArgD, Acetylornithine aminotransferase (COG4992; EC 2.6.1.11;EC 2.6.1.17): GXP67_RS05310 (WP_162442196.1, 391 aa), GXP67_RS06270 (WP_162442352.1, 410 aa), GXP67_RS32040 (WP_162446883.1, 379 aa)
  N(2)-acetyl-L-ornithine + 2-oxoglutarate = N-acetyl-L-glutamate 5-semialdehyde + L-glutamate; N-succinyl-(2S,6S)-2,6-diaminopimelate + 2-oxoglutarate = (S)-2-succinylamino-6-oxoheptanedioate + L-glutamate
- ArgE, Acetylornithine deacetylase (COG0624; EC 3.5.1.16): GXP67_RS07840 (WP_162442625.1, 353 aa), GXP67_RS15465 (WP_162443954.1, 440 aa), GXP67_RS33620 (WP_162447172.1, 457 aa)
  N(2)-acetyl-L-ornithine + H2O = L-ornithine + acetate
- CarA, Carbamoylphosphate synthase small subunit (COG0505; EC 6.3.5.5): GXP67_RS21900 (WP_162445095.1, 367 aa)
  hydrogencarbonate + L-glutamine + 2 ATP + H2O = carbamoyl phosphate + L-glutamate + 2 ADP + phosphate + 2 H(+)
- CarB, Carbamoylphosphate synthase large subunit (COG0458; EC 6.3.5.5): GXP67_RS18515 (WP_162444501.1, 946 aa)
  hydrogencarbonate + L-glutamine + 2 ATP + H2O = carbamoyl phosphate + L-glutamate + 2 ADP + phosphate + 2 H(+)
- ArgF, Ornithine carbamoyltransferase (COG0078; EC 2.1.3.3): GXP67_RS07830 (WP_162442623.1, 318 aa)
  carbamoyl phosphate + L-ornithine = L-citrulline + phosphate + H(+)
- ArgG, Argininosuccinate synthase (COG0137; EC 6.3.4.5): GXP67_RS32050 (WP_162446885.1, 398 aa)
  L-citrulline + L-aspartate + ATP = 2-(N(omega)-L-arginino)succinate + AMP + diphosphate + H(+)
- ArgH, Argininosuccinate lyase (COG0165; EC 4.3.2.1): GXP67_RS15895 (WP_162444035.1, 443 aa)
  2-(N(omega)-L-arginino)succinate = fumarate + L-arginine
Not found in this genome: ArgJ (COG1364), ArgD (COG0160)
